Organism: Allium sativum
Source: MapMan bin assignment (PLAZA 5.0)

Genes assigned to this bin (11):
Asa0G00312, Asa1G04440, Asa1G04443, Asa1G04468, Asa2G03502, Asa2G03551, Asa3G03519, Asa4G01649, Asa4G01650, Asa6G05189, Asa7G06817

MapMan bin: Multi-process regulation > Programmed Cell Death (PCD) system > vacuole-mediated cell death > cysteine proteinase (VPE)
Identifier: 27.2.4.1
Parent bin: Multi-process regulation > Programmed Cell Death (PCD) system > vacuole-mediated cell death
